# Polycyclic aromatic hydrocarbon degradation - Microvirga ossetica
KEGG pathway moc00624
Organism: Microvirga ossetica (Prokaryotes > Bacteria > Alphaproteobacteria > Microvirga)
Genes are placed on KEGG's reference pathway by orthology. The organism may not use every step.
Class: Metabolism > Xenobiotics biodegradation and metabolism

Phthalate degradation, phthalate => protocatechuate (module M00623, partly present):
Step 1: Phthalate => cis-4,5-Dihydroxycyclohexa-1(6),2-diene-1,2-dicarboxylate. Reaction R03630. No gene is listed for this step.
Step 2: cis-4,5-Dihydroxycyclohexa-1(6),2-diene-1,2-dicarboxylate => 4,5-Dihydroxyphthalate. cis-4,5-Dihydroxycyclohexa-1(6),2-diene-1,2-dicarboxylate + NAD+ <=> 4,5-Dihydroxyphthalate + NADH + H+ (R05275, EC 1.3.1.64). Catalysed by phthalate 4,5-cis-dihydrodiol dehydrogenase: BB934_42765.
Step 3: 4,5-Dihydroxyphthalate => 3,4-Dihydroxybenzoate. 4,5-Dihydroxyphthalate <=> 3,4-Dihydroxybenzoate + CO2 (R01635, EC 4.1.1.55). Catalysed by 4,5-dihydroxyphthalate decarboxylase: BB934_24465.

Further reactions:
3,4-Dihydroxybenzoate => 3-Carboxy-cis,cis-muconate. 3,4-Dihydroxybenzoate + Oxygen <=> 3-Carboxy-cis,cis-muconate (R01631, EC 1.13.11.3). Catalysed by protocatechuate 3,4-dioxygenase, alpha subunit: BB934_22165, BB934_00315; protocatechuate 3,4-dioxygenase, beta subunit: BB934_16780, BB934_22160, BB934_00320.
3,4-Dihydroxybenzoate => 4-Carboxy-2-hydroxymuconate semialdehyde. 3,4-Dihydroxybenzoate + Oxygen <=> 4-Carboxy-2-hydroxymuconate semialdehyde (R01632, EC 1.13.11.8). Catalysed by protocatechuate 4,5-dioxygenase, beta chain: BB934_00240.
4-Hydroxyphthalate => 3-Hydroxybenzoate. 4-Hydroxyphthalate <=> 3-Hydroxybenzoate + CO2 (R05375, EC 4.1.1.55). Catalysed by 4,5-dihydroxyphthalate decarboxylase: BB934_24465.
Fluorene => Fluoren-9-ol. Fluorene + Oxygen + NADH + H+ <=> Fluoren-9-ol + NAD+ + H2O (R05422, EC 1.14.12.12, 1.14.12.-). Catalysed by naphthalene 1,2-dioxygenase ferredoxin reductase component: BB934_42075.
Fluorene => (+)-(3S,4R)-cis-3,4-Dihydroxy-3,4-dihydrofluorene. Fluorene + Oxygen + NADH + H+ <=> (+)-(3S,4R)-cis-3,4-Dihydroxy-3,4-dihydrofluorene + NAD+ (R05423, EC 1.14.12.12). Catalysed by naphthalene 1,2-dioxygenase ferredoxin reductase component: BB934_42075.
Anthracene => Anthracene-cis-1,2-dihydrodiol. Anthracene + Oxygen + NADH + H+ <=> Anthracene-cis-1,2-dihydrodiol + NAD+ (R07704, EC 1.14.12.12). Catalysed by naphthalene 1,2-dioxygenase ferredoxin reductase component: BB934_42075.
Benzo[a]pyrene => Benzo[a]pyrene-cis-9,10-dihydrodiol. Benzo[a]pyrene + Oxygen + NADH + H+ <=> Benzo[a]pyrene-cis-9,10-dihydrodiol + NAD+ (R09159, EC 1.14.12.12). Catalysed by naphthalene 1,2-dioxygenase ferredoxin reductase component: BB934_42075.
